Murein Biosynthesis in Vibrio gazogenes ATCC 43942
Subsystem of EMBL GEMs Vibrio gazogenes ATCC 43942, a genome-scale metabolic model of Vibrio gazogenes ATCC 43942. It holds 12 reactions and 8 genes.
The model file names no subsystems; reactions are grouped by the subsystem or pathway that their identifiers have in BiGG, VMH, KEGG or MetaCyc, so a group may be only a fragment of its pathway.

1. Murein D,D-carboxypeptidase (murein5p3p) (periplasm) (MDDCP5pp), EC 3.4.16.4
   H2O + Two linked disacharide pentapeptide and tripeptide murein units (uncrosslinked, middle of chain) -> D-Alanine + Two linked disacharide tetrapeptide and tripeptide murein units (uncrosslinked, middle of chain)  (periplasm)
   Genes: WP_021019425.1 or WP_088134582.1

2. Murein L,D-carboxypeptidase (murein4p3p) (periplasm) (MLDCP2Bpp), EC 3.4.17.13
   H2O + Two linked disacharide tetrapeptide and tripeptide murein units (uncrosslinked, middle of chain) -> D-Alanine + Two linked disacharide tripeptide murein units (uncrosslinked, middle of chain)  (periplasm)

3. Murein polymerizing transglycosylase (MPTG)
   2 Undecaprenyl-diphospho-N-acetylmuramoyl-(N-acetylglucosamine)-L-ala-D-glu-meso-2,6-diaminopimeloyl-D-ala-D-ala [cytosol] -> 2 H+ [cytosol] + 2 Undecaprenyl diphosphate [cytosol] + Two linked disacharide pentapeptide murein units (uncrosslinked, middle of chain) [periplasm]
   Genes: WP_088134067.1 or WP_088134142.1 or WP_088134399.1 or (WP_021020688.1 and WP_088134067.1) or (WP_021020688.1 and WP_088134142.1) or (WP_021020688.1 and WP_088134399.1)

4. Murein crosslinking transpeptidase 1A:(A2pm->D-ala) (periplasm) (MCTP1App)
   Two linked disacharide pentapeptide murein units (uncrosslinked, middle of chain) -> D-Alanine + Two disacharide linked murein units, pentapeptide crosslinked tetrapeptide (A2pm->D-ala) (middle of chain)  (periplasm)
   Genes: WP_088133552.1 or WP_088134067.1 or WP_088134142.1 or WP_088134304.1

5. Murein D,D-carboxypeptidase (murein5px4p) (periplasm) (MDDCP1pp), EC 3.4.16.4
   H2O + Two disacharide linked murein units, pentapeptide crosslinked tetrapeptide (A2pm->D-ala) (middle of chain) -> D-Alanine + Two disacharide linked murein units, tetrapeptide corsslinked tetrapeptide (A2pm->D-ala) (middle of chain)  (periplasm)
   Genes: WP_021019425.1 or WP_088134582.1

6. Murein L,D-carboxypeptidase (murein5px4p) (periplasm) (MLDCP1App), EC 3.4.17.13
   H2O + Two disacharide linked murein units, pentapeptide crosslinked tetrapeptide (A2pm->D-ala) (middle of chain) -> D-Alanyl-D-alanine + Two disacharide linked murein units, tripeptide crosslinked tetrapeptide (A2pm->D-ala) (middle of chain)  (periplasm)

7. Murein crosslinking transpeptidase 1B:(A2pm->A2pm) (periplasm) (MCTP1Bpp)
   Two linked disacharide pentapeptide murein units (uncrosslinked, middle of chain) -> D-Alanyl-D-alanine + Two disacharide linked murein units, pentapeptide corsslinked tripeptide (A2pm->A2pm) (middle of chain)  (periplasm)
   Genes: WP_088134067.1 or WP_088134142.1

8. Murein D,D-carboxypeptidase (murein5p5p) (periplasm) (MDDCP3pp), EC 3.4.16.4
   H2O + Two linked disacharide pentapeptide murein units (uncrosslinked, middle of chain) -> D-Alanine + Two linked disacharide pentapeptide and tetrapeptide murein units (uncrosslinked, middle of chain)  (periplasm)
   Genes: WP_021019425.1 or WP_088134582.1

9. Murein D,D-carboxypeptidase (murein5p4p) (periplasm) (MDDCP4pp), EC 3.4.16.4
   H2O + Two linked disacharide pentapeptide and tetrapeptide murein units (uncrosslinked, middle of chain) -> D-Alanine + Two linked disacharide tetrapeptide murein units (uncrosslinked, middle of chain)  (periplasm)
   Genes: WP_021019425.1 or WP_088134582.1

10. Murein polymerizing transglycosylase 2 (three linked units) (MPTG2)
   Undecaprenyl-diphospho-N-acetylmuramoyl-(N-acetylglucosamine)-L-ala-D-glu-meso-2,6-diaminopimeloyl-D-ala-D-ala [cytosol] + Two linked disacharide pentapeptide murein units (uncrosslinked, middle of chain) [periplasm] -> H+ [cytosol] + Undecaprenyl diphosphate [cytosol] + Three linked disacharide pentapeptide murein units (uncrosslinked, middle of chain) [periplasm]
   Genes: WP_088134067.1 or WP_088134142.1 or WP_088134399.1 or (WP_021020688.1 and WP_088134067.1) or (WP_021020688.1 and WP_088134142.1) or (WP_021020688.1 and WP_088134399.1)

11. Murein crosslinking transpeptidase 1A:(A2pm->D-ala) (periplasm) (MCTP2App)
   Three linked disacharide pentapeptide murein units (uncrosslinked, middle of chain) -> 2 D-Alanine + Three disacharide linked murein units (pentapeptide crosslinked tetrapeptide (A2pm->D-ala) tetrapeptide corsslinked tetrapeptide (A2pm->D-ala)) (middle of chain)  (periplasm)
   Genes: WP_088133552.1 or WP_088134067.1 or WP_088134142.1 or WP_088134304.1

12. Murein D,D-carboxypeptidase (murein5px4px4p) (periplasm) (MDDCP2pp), EC 3.4.16.4
   H2O + Three disacharide linked murein units (pentapeptide crosslinked tetrapeptide (A2pm->D-ala) tetrapeptide corsslinked tetrapeptide (A2pm->D-ala)) (middle of chain) -> D-Alanine + Three disacharide linked murein units (tetrapeptide crosslinked tetrapeptide (A2pm->D-ala) & tetrapeptide corsslinked tetrapeptide (A2pm->D-ala)) (middle of chain)  (periplasm)
   Genes: WP_021019425.1 or WP_088134582.1